Organism: Castellaniella defragrans 65Phen, genome GCF_000612685.1 (Betaproteobacteria); 11 of 18 orthologous groups of one pathway present.

- Glk, Glucokinase (COG0837; EC 2.7.1.2): BN940_RS04900 (WP_043680764.1, 336 aa)
  D-glucose + ATP = D-glucose 6-phosphate + ADP + H(+)
- Pgi, Glucose-6-phosphate isomerase (COG0166; EC 5.3.1.9): BN940_RS00160 (WP_052356003.1, 528 aa), BN940_RS13035 (WP_052355850.1, 691 aa)
  alpha-D-glucose 6-phosphate = beta-D-fructose 6-phosphate
- OxdD, Oxalate decarboxylase/archaeal phosphoglucose isomerase (COG2140; EC 5.3.1.9): BN940_RS01125 (WP_043679225.1, 191 aa)
  alpha-D-glucose 6-phosphate = beta-D-fructose 6-phosphate
- RbsK, 6-phosphofructokinase, ribokinase family (COG0524; EC 2.7.1.11): BN940_RS04940 (WP_043680780.1, 316 aa), BN940_RS17140 (WP_043685063.1, 315 aa), BN940_RS17880 (WP_052355696.1, 305 aa)
  beta-D-fructose 6-phosphate + ATP = beta-D-fructose 1,6-bisphosphate + ADP + H(+)
- Fba, Fructose bisphosphate aldolase, class II (COG0191; EC 4.1.2.13): BN940_RS14325 (WP_043684105.1, 354 aa)
  beta-D-fructose 1,6-bisphosphate = D-glyceraldehyde 3-phosphate + dihydroxyacetone phosphate
- TpiA, Triosephosphate isomerase (COG0149; EC 5.3.1.1): BN940_RS13305 (WP_043683835.1, 249 aa)
  D-glyceraldehyde 3-phosphate = dihydroxyacetone phosphate
- GapA, Glyceraldehyde-3-phosphate dehydrogenase (COG0057; EC 1.2.1.12): BN940_RS09970 (WP_043682627.1, 371 aa), BN940_RS14765 (WP_043684214.1, 336 aa)
  D-glyceraldehyde 3-phosphate + phosphate + NAD(+) = (2R)-3-phospho-glyceroyl phosphate + NADH + H(+)
- Pgk, 3-phosphoglycerate kinase (COG0126; EC 2.7.2.3): BN940_RS14760 (WP_052355919.1, 396 aa)
  (2R)-3-phosphoglycerate + ATP = (2R)-3-phospho-glyceroyl phosphate + ADP
- GpmA, Phosphoglycerate mutase, BPG-dependent (COG0588; EC 5.4.2.11): BN940_RS03190 (WP_043680082.1, 250 aa)
  (2R)-2-phosphoglycerate = (2R)-3-phosphoglycerate
- Eno, Enolase (COG0148; EC 4.2.1.11): BN940_RS05470 (WP_043680996.1, 428 aa)
  (2R)-2-phosphoglycerate = phosphoenolpyruvate + H2O
- PykF, Pyruvate kinase (COG0469; EC 2.7.1.40): BN940_RS01045 (WP_043679198.1, 474 aa), BN940_RS11800 (WP_043683297.1, 480 aa)
  pyruvate + ATP = phosphoenolpyruvate + ADP + H(+)
Not found in this genome: Hxk (COG5026), PfkA (COG0205), Pfk2 (COG4809), Fba1 (COG3588), FbaB (COG1830), GpmI (COG0696), ApgM (COG3635)

Pathway or system: Glycolysis.
